MapMan bin: Amino acid metabolism > biosynthesis > aspartate family > aspartate-derived amino acids > isoleucine > dihydroxy-acid dehydratase
Species: Oryza sativa ssp. indica
Database: MapMan bin assignment (PLAZA 5.0)
Identifier: 4.1.2.2.8.5
Parent bin: Amino acid metabolism > biosynthesis > aspartate family > aspartate-derived amino acids > isoleucine

Genes assigned to this bin (1):
- OsR498G0816607900.01
